Hexose metabolism in Haemaphysalis longicornis

Class: Carbohydrate metabolism. Proteins placed by automatic annotation (unreviewed entries).

Member: hexokinase (EC 2.7.1.1); glucokinase (EC 2.7.1.2). Genes: A0A7S5D156
  D-glucose + ATP = D-glucose 6-phosphate + ADP + H(+) [RHEA:17825]
  a D-hexose + ATP = a D-hexose 6-phosphate + ADP + H(+) [RHEA:22740]
  D-fructose + ATP = D-fructose 6-phosphate + ADP + H(+) [RHEA:16125]
  D-mannose + ATP = D-mannose 6-phosphate + ADP + H(+) [RHEA:11028]
